Organism: Secale cereale
Source: MapMan bin assignment (PLAZA 5.0)

Genes assigned to this bin (4):
GWHGASIY004618, GWHGASIY015608, GWHGASIY023192, GWHGASIY043274

MapMan bin: Secondary metabolism > terpenoids > isoprenyl diphosphate biosynthesis > farnesyl diphosphate synthase
Identifier: 9.1.3.2
Parent bin: Secondary metabolism > terpenoids > isoprenyl diphosphate biosynthesis
